L-proline biosynthesis III in Hypericibacter adhaerens
Subsystem of Hypericibacter-adhaerens (paromita98/RECONSTRUCTION-OF-GENOME-SCALE-METABOLIC-MODEL), a genome-scale metabolic model of Hypericibacter adhaerens. It holds 8 reactions and 2 genes.

reaction | equation | compartment | EC | gene rule | PMID
rxn00467_c0: L-Ornithine:2-oxo-acid aminotransferase | 2-Oxoglutarate + Ornithine <-> L-Glutamate + L-Glutamate5-semialdehyde | cytosol | 2.6.1.13 | NZ_CP042582_1_4076895_4078169 | -
rxn02374_c0: L-glutamate 5-semialdehyde dehydratase (spontaneous) | L-Glutamate5-semialdehyde -> H2O + H+ + 1-Pyrroline-5-carboxylate | cytosol | - | - | -
rxn00929_c0: L-Proline:NAD+ 5-oxidoreductase | 2 H+ + NADH + 1-Pyrroline-5-carboxylate -> NAD + L-Proline | cytosol | 1.5.1.2 | - | -
rxn13741_c0: proline oxidase | L-Proline + Ubiquinone-8 -> H+ + 1-Pyrroline-5-carboxylate + Ubiquinol-8 | cytosol | 1.5.5.2 | NZ_CP042582_1_1520506_1523526 | -
rxn00931_c0: L-Proline:NADP+ 5-oxidoreductase | 2 H+ + NADPH + 1-Pyrroline-5-carboxylate -> NADP + L-Proline | cytosol | 1.5.1.2 | - | -
rxn00468_c0: L-ornithine:2-oxoglutarate aminotransferase | 2-Oxoglutarate + Ornithine -> H2O + H+ + L-Glutamate + 3,4-Dihydro-2H-Pyrrole-2-carboxylate | cytosol | 2.6.1.13 | NZ_CP042582_1_4076895_4078169 | -
rxn02356_c0: trans-4-Hydroxy-L-proline:NAD+ 5-oxidoreductase | NAD + trans-4-Hydroxy-L-proline -> 2 H+ + NADH + 3-Hydroxy-L-1-pyrroline-5-carboxylate | cytosol | 1.5.1.2 | - | -
rxn02358_c0: trans-4-Hydroxy-L-proline:NADP+ 5-oxidoreductase | NADP + trans-4-Hydroxy-L-proline -> 2 H+ + NADPH + 3-Hydroxy-L-1-pyrroline-5-carboxylate | cytosol | 1.5.1.2 | - | -